Glutathione biosynthesis in Caenispirillum salinarum AK4

Class: Sulfur metabolism. Proteins placed by automatic annotation (unreviewed entries).

Sub-pathway: glutathione from L-cysteine and L-glutamate
Step 2 of 2: glutathione synthase (EC 6.3.2.3). Genes: gshB (C882_4413, K9H077)
  gamma-L-glutamyl-L-cysteine + glycine + ATP = glutathione + ADP + phosphate + H(+) [RHEA:13557]
